1-deoxy-D-xylulose 5-phosphate biosynthesis in Amphibacillus marinus

Class: Metabolic intermediate biosynthesis. Proteins placed by automatic annotation (unreviewed entries).

Sub-pathway: 1-deoxy-D-xylulose 5-phosphate from D-glyceraldehyde 3-phosphate and pyruvate
Step 1 of 1: 1-deoxy-D-xylulose-5-phosphate synthase (EC 2.2.1.7). Genes: dxs (SAMN04488134_10616, A0A1H8NKR6)
  D-glyceraldehyde 3-phosphate + pyruvate + H(+) = 1-deoxy-D-xylulose 5-phosphate + CO2 [RHEA:12605]
